IMP biosynthesis via salvage pathway in Acinetobacter rongchengensis

Class: Purine metabolism. Proteins placed by automatic annotation (unreviewed entries).

Sub-pathway: IMP from hypoxanthine
Step 1 of 1: hypoxanthine phosphoribosyltransferase (EC 2.4.2.8). Genes: hpt (D7V20_14255, A0A3A8ET53)
  GMP + diphosphate = guanine + 5-phospho-alpha-D-ribose 1-diphosphate [RHEA:25424]
  IMP + diphosphate = hypoxanthine + 5-phospho-alpha-D-ribose 1-diphosphate [RHEA:17973]
